93221.13 (emmamglass/ProbioticsAndWomensHealth): Valine, leucine and isoleucine degradation
Organism: Pandoraea pulmonicola
20 reactions and 46 genes.
The model file names no subsystems; reactions are grouped by the subsystem or pathway that their identifiers have in BiGG, VMH, KEGG or MetaCyc, so a group may be only a fragment of its pathway.
Identifiers like fre:Franean1_4497 are KEGG genes, often of other species, which seem to stand in for this genome's matching genes.

1. Isovaleryl-Coa Dehydrogenase, EC 1.3.8.4, 1.3.99.10, 1.3.99.3
   Isovaleryl-CoA + FAD ⇌ Dimethylacryloyl-CoA + FADH2  (cytosol)
   Genes: fre:Franean1_4497 or ppul:RO07_10525 or ppul:RO07_18075 or bme:BMEII0495 or rop:ROP_26640 or nha:Nham_0782 or ppul:RO07_00215 or mee:DA075_21555 or srn:A4G23_04199

2. Enoyl-Coa Hydratase, 3-Hydroxyisovaleryl-Coa Forming, EC 4.2.1.17
   H2O + Dimethylacryloyl-CoA ⇌ 3-Hydroxyisovaleryl-CoA  (cytosol)
   Genes: ppul:RO07_10645 or ppul:RO07_20365 or asoc:CB4_02579 or dex:HWD60_13890 or slx:SLAV_34395 or ppul:RO07_15025 or ppul:RO07_22215 or ppul:RO07_05720 or mesp:C1M53_19125

3. Beta-Methylcrotonyl-Coa Carboxylase, EC 6.4.1.4
   ATP + H2CO3 + Dimethylacryloyl-CoA → 3-Methylglutaconyl-CoA + ADP + Phosphate + H+  (cytosol)
   Genes: ppul:RO07_10460 or ppul:RO07_10490

4. Methylglutaconyl-Coa Hydratase, EC 4.2.1.18
   HMG-CoA ⇌ H2O + 3-Methylglutaconyl-CoA  (cytosol)
   Genes: ppul:RO07_10485

5. (R)-Methylmalonyl-Coa Coa-Carbonylmutase, EC 5.4.99.2
   L-methylmalonyl-CoA ⇌ Succinyl-CoA  (cytosol)
   Genes: lis:LIL_20263

6. (S)-3-Hydroxyisobutyryl-CoA hydro-lyase, EC 4.2.1.17
   Methacrylyl-CoA + H2O ⇌ (S)-3-Hydroxyisobutyryl-CoA  (cytosol)
   Genes: ppul:RO07_10645 or ppul:RO07_20365 or asoc:CB4_02579 or dex:HWD60_13890 or slx:SLAV_34395 or ppul:RO07_15025 or ppul:RO07_22215 or ppul:RO07_05720 or mesp:C1M53_19125

7. Unsaturated Acyl-Coa Hydratase, EC 4.2.1.17
   2-methyl-3-hydroxy-butyryl-CoA ⇌ Tiglyl-CoA + H2O  (cytosol)
   Genes: ppul:RO07_10645 or ppul:RO07_20365 or asoc:CB4_02579 or dex:HWD60_13890 or slx:SLAV_34395 or ppul:RO07_15025 or ppul:RO07_22215 or ppul:RO07_05720 or mesp:C1M53_19125

8. Acetyl-Coa C-Acyltransferase, EC 2.3.1.16, 2.3.1.9
   2-Methylacetoacetyl-CoA + CoA ⇌ Acetyl-CoA + Propionyl-CoA  (cytosol)
   Genes: ppul:RO07_05730 or ppul:RO07_11975 or ppul:RO07_12650

9. Methylmalonate-Semialdehyde Dehydrogenase (Acylating), EC 1.2.1.27
   NAD + CoA + (2S)-2-methyl-3-oxopropanoate ⇌ NADH + CO2 + Propionyl-CoA  (cytosol)
   Genes: ppul:RO07_08310 or ppul:RO07_09870 or ppul:RO07_04600

10. 3-Hydroxy-2-methylpropanoate:NAD+ oxidoreductase, EC 1.1.1.31, 1.1.1.35
   (2R)-3-hydroxy-2-methylpropanoate + NAD ⇌ (2S)-2-methyl-3-oxopropanoate + NADH + H+  (cytosol)
   Genes: bpm:BURPS1710b_0030 or ppul:RO07_00870 or reh:H16_A3004 or ppul:RO07_04595 or pox:MB84_12660

11. (S)-Methylmalonate semialdehyde:NAD+ oxidoreductase, EC 1.2.1.3
   H2O + NAD + 3-Oxo-2-methylpropanoate ⇌ Methylmalonate + NADH + 2 H+  (cytosol)
   Genes: ppul:RO07_20170 or ppul:RO07_00865 or ppul:RO07_11550 or bxe:Bxe_A0172 or ppul:RO07_15425 or sld:T261_0279

12. Methylmalonyl-Coa Epimerase, EC 5.1.99.1
   L-methylmalonyl-CoA ⇌ D-methylmalonyl-CoA  (cytosol)
   Genes: tmr:Tmar_1727 or pcaf:DSC91_002430

13. Valine Transaminase, EC 2.6.1.42, 2.6.1.6
   2-Oxoglutarate + L-Valine ⇌ L-Glutamate + 3-Methyl-2-oxobutanoate  (cytosol)
   Genes: bcen:DM39_5326 or ppul:RO07_23925 or ppul:RO07_11570

14. Isoleucine Transaminase, EC 2.6.1.42
   L-Isoleucine + 2-Oxoglutarate ⇌ L-Glutamate + 3MOP  (cytosol)
   Genes: bcen:DM39_5326 or ppul:RO07_23925 or ppul:RO07_11570

15. BRANCHED-CHAINAMINOTRANSFERLEU-RXN, EC 2.6.1.42, 2.6.1.6, 2.6.1.67
   L-Leucine + 2-Oxoglutarate ⇌ L-Glutamate + 4MOP  (cytosol)
   Genes: bcen:DM39_5326 or ppul:RO07_23925 or ppul:RO07_11570

16. 3-methyl-2-oxobutanoate dehydrogenase, 4-Methyl-2-oxopentanoate transforming, EC 1.2.4.4
   4MOP + TPP + H+ ⇌ 3-Methyl-1-hydroxybutyl-TPP + CO2  (cytosol)
   Genes: phm:PSMK_10410

17. 3-methyl-2-oxobutanoate dehydrogenase, 3-Methyl-2-oxopentanoate transforming, EC 1.2.4.4
   TPP + H+ + 3MOP ⇌ 2-Methyl-1-hydroxybutyl-TPP + CO2  (cytosol)
   Genes: phm:PSMK_10410

18. 3-methyl-2-oxobutanoate dehydrogenase, EC 1.2.4.4
   TPP + H+ + 3-Methyl-2-oxobutanoate ⇌ CO2 + 2-Methyl-1-hydroxypropyl-TPP  (cytosol)
   Genes: phm:PSMK_10410

19. 3-methyl-2-oxobutanoate dehydrogenase, 2-Methyl-1-hydroxypropyl-ThPP transforming, EC 1.2.4.4
   2-Methyl-1-hydroxypropyl-TPP + Lipoamide ⇌ TPP + S-(2-Methylpropionyl)-dihydrolipoamide  (cytosol)
   Genes: phm:PSMK_10410

20. L-Alanine:3-oxopropanoate aminotransferase, EC 2.6.1.18
   L-Alanine + 3-Oxo-2-methylpropanoate ⇌ L-3-Amino-isobutyrate + Pyruvate  (cytosol)
   Genes: ppul:RO07_09865

Genes: fre:Franean1_4497, ppul:RO07_10525, ppul:RO07_18075, bme:BMEII0495, rop:ROP_26640, nha:Nham_0782, ppul:RO07_00215, mee:DA075_21555, srn:A4G23_04199, lis:LIL_20263, ppul:RO07_10645, ppul:RO07_20365, asoc:CB4_02579, dex:HWD60_13890, slx:SLAV_34395, ppul:RO07_15025, ppul:RO07_22215, ppul:RO07_05720, mesp:C1M53_19125, ppul:RO07_05730, ppul:RO07_11975, ppul:RO07_12650, bpm:BURPS1710b_0030, ppul:RO07_00870, reh:H16_A3004, ppul:RO07_04595, pox:MB84_12660, ppul:RO07_08310, ppul:RO07_09870, ppul:RO07_04600, ppul:RO07_20170, ppul:RO07_00865, ppul:RO07_11550, bxe:Bxe_A0172, ppul:RO07_15425, sld:T261_0279, ppul:RO07_10460, ppul:RO07_10490, tmr:Tmar_1727, pcaf:DSC91_002430, phm:PSMK_10410, bcen:DM39_5326, ppul:RO07_23925, ppul:RO07_11570, ppul:RO07_09865, ppul:RO07_10485